Pbr016205.1 targets
Pyrus bretschneideri, PlantRegMap

Method: promoter motif matches that lie in conserved elements or pass the FunTFBS conservation filter

Targets with a functional binding site (FunTFBS) (7):
Pbr003172.1 Pbr006522.1 Pbr011055.1 Pbr016463.1 Pbr031283.1 Pbr035100.1 Pbr038036.1

Targets with a motif in a conserved element (53):
Pbr030481.1, Pbr035093.1, Pbr000268.1, Pbr040794.1, Pbr035217.1, Pbr040062.2, Pbr029452.2, Pbr012790.1, Pbr042797.1, Pbr009262.1, Pbr026527.1, Pbr034766.1, Pbr000409.1, Pbr000714.1, Pbr009057.1, Pbr003197.1, Pbr012534.1, Pbr021822.2, Pbr039643.1, Pbr039154.1, Pbr015914.1, Pbr027863.1, Pbr021440.1, Pbr000576.1, Pbr024847.1,
Pbr012135.1, Pbr036974.2, Pbr004296.1, Pbr021952.1, Pbr009003.1, Pbr038231.1, Pbr009988.1, Pbr042027.2, Pbr017166.1, Pbr016566.1, Pbr014507.1, Pbr022225.1, Pbr034574.1, Pbr009587.1, Pbr017291.1, Pbr011154.1, Pbr039067.1, Pbr015059.1, Pbr016205.1, Pbr022732.1, Pbr036391.1, Pbr031942.1, Pbr034916.1, Pbr024041.1, Pbr032366.1,
Pbr039526.1, Pbr025983.1, Pbr028289.1
